Organism: Panicum hallii
Source: PhalliiCyc enzyme list, placed on PMN pathways by enzyme name (computationally predicted pathway/genome database)

Reactions in order:
1. GDP + a reduced thioredoxin => dGDP + an oxidized thioredoxin + H2O (EC 1.17.4.1)
   enzyme: ribonucleoside-diphosphate reductase, encoded by Pahal.7G205800, Pahal.5G254200, Pahal.5G254300, Pahal.1G436400, Pahal.4G278800, Pahal.4G312100
2. ATP + dGDP => ADP + dGTP (EC 2.7.4.6)
   no enzyme is linked to this step in the database

Genes (6): Pahal.7G205800, Pahal.5G254200, Pahal.5G254300, Pahal.1G436400, Pahal.4G278800, Pahal.4G312100

This is the pathway guanosine deoxyribonucleotides de novo biosynthesis I

Identifier: PWY-7226
Pathway class: Guanosine Deoxyribonucleotide De Novo Biosynthesis
Part of: superpathway of purine nucleotides de novo biosynthesis I; superpathway of guanosine nucleotides de novo biosynthesis I
Linked pathways: GDP -> guanosine ribonucleotides de novo biosynthesis
Evidence in the reference record: experimental

Summary (from the reference record of this pathway):
Once the ribonucleoside GDP is formed (see guanosine ribonucleotides de novo biosynthesis), it can be reduced to the deoxy form dGDP by the enzyme ribonucleoside diphosphate reductase. This enzyme can only accept ribonucleoside diphosphates, and are inacative with the mono- or triphosphate forms. dGDP is phosphorylated to the DNA precursor dGTP by the broad-substrate range nucleoside diphosphate kinase. This pathway is universal, and is found in archaea, bacteria, plants, fungi and animals.
